Organism: Homo sapiens
Evidence: text mining, prediction, high-throughput screens or automatic expansion of pathway diagrams; not curated as such by hand

Text-mined or predicted regulation:
CTCF (Transcriptional repressor CTCF) regulates transcription of [this gene product] [PAZAR, DoRothEA confidence D; PMID 20219941]
E2F4 (Transcription factor E2F4) regulates transcription of [this gene product] [ARACNe-GTEx, PAZAR, DoRothEA confidence D; PMID 21247883]
GATA3 (Trans-acting T-cell-specific transcription factor GATA-3) induces transcription of [this gene product] [IntAct, DoRothEA confidence D; PMID 26028330]
HNF4A (Hepatocyte nuclear factor 4-alpha) regulates transcription of [this gene product] [PAZAR, DoRothEA confidence D; PMID 21646355]
Transcription factors without a cited paper, each regulates transcription of [this gene product]: BCLAF1, ELF1, GABPA, SIX5 [ENCODE-proximal]; EGR1, STAT1, ZNF263 [PAZAR, DoRothEA confidence D]; ELK1 [HOCOMOCO, JASPAR, ReMap, DoRothEA confidence C]; KLF1, SOX9, THAP11, ZBTB11 [ReMap, DoRothEA confidence D]

Target: AURKAIP1
Identifier: Q9NWT8
Protein name: Small ribosomal subunit protein bS22, mitochondrial